EMBL GEMs Legionella oakridgensis ATCC 33761 DSM 21215 ATCC 33761 DSM 21215 OR 10: Fatty Acid Degradation
Organism: Legionella oakridgensis ATCC 33761 DSM 21215 ATCC 33761 DSM 21215 OR 10
3 reactions and 3 genes.
The model file names no subsystems; reactions are grouped by the subsystem or pathway that their identifiers have in BiGG, VMH, KEGG or MetaCyc, so a group may be only a fragment of its pathway.

reaction | equation | compartment | EC | gene rule | PMID
ACOAD1: Acyl-CoA dehydrogenase (butanoyl-CoA) | Crotonoyl-CoA + H+ + NADH => Butanoyl-CoA + NAD+ | cytosol | 1.3.99.2 | WP_025385496.1 | -
ACOAD2: Acyl-CoA dehydrogenase (hexanoyl-CoA) | H+ + Trans-Hex-2-enoyl-CoA + NADH => Hexanoyl-CoA (n-C6:0CoA) + NAD+ | cytosol | 1.3.1.44 | WP_025385496.1 or WP_025385829.1 | -
FACOAL140: Fatty acid  CoA ligase  tetradecanoate | ATP + CoA + Tetradecanoate (n-C14:0) => AMP + Diphosphate + Tetradecanoyl-CoA (n-C14:0CoA) | cytosol | - | WP_025386426.1 | -

Genes: WP_025385496.1, WP_025385829.1, WP_025386426.1